Thiamine diphosphate biosynthesis in Heliomicrobium gestii

Class: Cofactor biosynthesis. Proteins placed by automatic annotation (unreviewed entries).

Sub-pathway: 4-methyl-5-(2-phosphoethyl)-thiazole from 5-(2-hydroxyethyl)-4-methylthiazole
Step 1 of 1: hydroxyethylthiazole kinase (EC 2.7.1.50). Genes: thiM (GTO89_09935, A0A845LFH4)
  5-(2-hydroxyethyl)-4-methylthiazole + ATP = 4-methyl-5-(2-phosphooxyethyl)-thiazole + ADP + H(+) [RHEA:24212]

Sub-pathway: thiamine phosphate from 4-amino-2-methyl-5-diphosphomethylpyrimidine and 4-methyl-5-(2-phosphoethyl)-thiazole
Step 1 of 1: thiamine phosphate synthase (EC 2.5.1.3). Genes: thiE (GTO89_09930, A0A845LAY3)
  4-methyl-5-(2-phosphooxyethyl)-thiazole + 4-amino-2-methyl-5-(diphosphooxymethyl)pyrimidine + H(+) = thiamine phosphate + diphosphate [RHEA:22328]
  2-(2-carboxy-4-methylthiazol-5-yl)ethyl phosphate + 4-amino-2-methyl-5-(diphosphooxymethyl)pyrimidine + 2 H(+) = thiamine phosphate + CO2 + diphosphate [RHEA:47848]
  2-[(2R,5Z)-2-carboxy-4-methylthiazol-5(2H)-ylidene]ethyl phosphate + 4-amino-2-methyl-5-(diphosphooxymethyl)pyrimidine + 2 H(+) = thiamine phosphate + CO2 + diphosphate [RHEA:47844]
Step 1 of 1: thiamine phosphate synthase (EC 2.5.1.3). Genes: thiE (GTO89_16745, A0A845LGW0)
  2-(2-carboxy-4-methylthiazol-5-yl)ethyl phosphate + 4-amino-2-methyl-5-(diphosphooxymethyl)pyrimidine + 2 H(+) = thiamine phosphate + CO2 + diphosphate [RHEA:47848]
  4-methyl-5-(2-phosphooxyethyl)-thiazole + 4-amino-2-methyl-5-(diphosphooxymethyl)pyrimidine + H(+) = thiamine phosphate + diphosphate [RHEA:22328]
  2-[(2R,5Z)-2-carboxy-4-methylthiazol-5(2H)-ylidene]ethyl phosphate + 4-amino-2-methyl-5-(diphosphooxymethyl)pyrimidine + 2 H(+) = thiamine phosphate + CO2 + diphosphate [RHEA:47844]

Sub-pathway: thiamine diphosphate from thiamine phosphate
Step 1 of 1: thiamine-phosphate kinase (EC 2.7.4.16). Genes: thiL (GTO89_09925, A0A845L9D7)
  thiamine phosphate + ATP = thiamine diphosphate + ADP [RHEA:15913]

Not placed at a step:
Member: phosphomethylpyrimidine synthase (EC 4.1.99.17). Genes: bzaB (GTO89_12815, A0A845LB70), thiC (GTO89_09940, A0A845LEL7)
  5-amino-1-(5-phospho-beta-D-ribosyl)imidazole + S-adenosyl-L-methionine = 4-amino-2-methyl-5-(phosphooxymethyl)pyrimidine + CO + 5'-deoxyadenosine + formate + L-methionine + 3 H(+) [RHEA:24840]
Member: thiazole synthase (EC 2.8.1.10). Genes: thiG (GTO89_13070, A0A845LKP3)
  [ThiS sulfur-carrier protein]-C-terminal-Gly-aminoethanethioate + 2-iminoacetate + 1-deoxy-D-xylulose 5-phosphate = [ThiS sulfur-carrier protein]-C-terminal Gly-Gly + 2-[(2R,5Z)-2-carboxy-4-methylthiazol-5(2H)-ylidene]ethyl phosphate + 2 H2O + H(+) [RHEA:26297]
